Membrane Lipid Metabolism in Zimmermannella faecalis ATCC 13722 B187
Subsystem of EMBL GEMs Zimmermannella faecalis ATCC 13722 B187, a genome-scale metabolic model of Zimmermannella faecalis ATCC 13722 B187. It holds 47 reactions and 13 genes.
The model file names no subsystems; reactions are grouped by the subsystem or pathway that their identifiers have in BiGG, VMH, KEGG or MetaCyc, so a group may be only a fragment of its pathway.

1. Acyl-CoA dehydrogenase (butanoyl-CoA) (ACOAD1f), EC 1.3.99.3
   Butanoyl-CoA + FAD <=> Crotonoyl-CoA + FADH2  (cytosol)
   Genes: WP_019618861.1

2. 3-hydroxyacyl-CoA dehydratase (3-hydroxybutanoyl-CoA) (ECOAH1), EC 4.2.1.55
   (S)-3-Hydroxybutanoyl-CoA <=> Crotonoyl-CoA + H2O  (cytosol)
   Genes: WP_019617437.1 or WP_019617448.1 or WP_019617459.1 or WP_019618863.1 or WP_019619224.1

3. Acyl-CoA dehydrogenase (hexanoyl-CoA) (ACOAD2f), EC 1.3.99.3
   FAD + Hexanoyl-CoA (n-C6:0CoA) <=> FADH2 + Trans-Hex-2-enoyl-CoA  (cytosol)
   Genes: WP_019618861.1

4. 3-hydroxyacyl-CoA dehydratase (3-hydroxyhexanoyl-CoA) (ECOAH2), EC 4.2.1.74
   (S)-3-Hydroxyhexanoyl-CoA <=> H2O + Trans-Hex-2-enoyl-CoA  (cytosol)
   Genes: WP_019617437.1 or WP_019617448.1 or WP_019617459.1 or WP_019618863.1 or WP_019619224.1

5. Acyl-CoA dehydrogenase (octanoyl-CoA) (ACOAD3f), EC 1.3.99.3
   FAD + Octanoyl-CoA (n-C8:0CoA) <=> FADH2 + Trans-Oct-2-enoyl-CoA  (cytosol)

6. 3-hydroxyacyl-CoA dehydratase (3-hydroxyoctanoyl-CoA) (ECOAH3), EC 4.2.1.74
   (S)-3-Hydroxyoctanoyl-CoA <=> H2O + Trans-Oct-2-enoyl-CoA  (cytosol)
   Genes: WP_019617437.1 or WP_019617448.1 or WP_019617459.1 or WP_019618863.1 or WP_019619224.1

7. Acyl-CoA dehydrogenase (dodecanoyl-CoA) (ACOAD5f), EC 1.3.99.3
   Dodecanoyl-CoA (n-C12:0CoA) + FAD => Trans-Dodec-2-enoyl-CoA + FADH2  (cytosol)

8. 3-hydroxyacyl-CoA dehydratase (3-hydroxydodecanoyl-CoA) (ECOAH5), EC 4.2.1.74
   (S)-3-Hydroxydodecanoyl-CoA <=> Trans-Dodec-2-enoyl-CoA + H2O  (cytosol)
   Genes: WP_019617437.1 or WP_019617448.1 or WP_019617459.1 or WP_019618863.1 or WP_019619224.1

9. 3-cis-2-trans-enoyl-CoA isomerase (CTECOAI6), EC 5.3.3.8
   Tetradecenoyl-CoA (n-C14:1CoA) <=> Trans-Tetradec-2-enoyl-CoA  (cytosol)
   Genes: WP_019617437.1 or WP_019617448.1 or WP_019619224.1

10. 3-hydroxyacyl-CoA dehydratase (3-hydroxytetradecanoyl-CoA) (ECOAH6), EC 4.2.1.74
   (S)-3-Hydroxytetradecanoyl-CoA <=> H2O + Trans-Tetradec-2-enoyl-CoA  (cytosol)
   Genes: WP_019617437.1 or WP_019617448.1 or WP_019617459.1 or WP_019618863.1 or WP_019619224.1

11. 3-cis-2-trans-enoyl-CoA isomerase (CTECOAI7), EC 5.3.3.8
   Hexadecenoyl-CoA (n-C16:1CoA) <=> Trans-Hexadec-2-enoyl-CoA  (cytosol)
   Genes: WP_019617437.1 or WP_019617448.1 or WP_019619224.1

12. 3-hydroxyacyl-CoA dehydratase (3-hydroxyhexadecanoyl-CoA) (ECOAH7), EC 4.2.1.74
   (S)-3-Hydroxyhexadecanoyl-CoA <=> H2O + Trans-Hexadec-2-enoyl-CoA  (cytosol)
   Genes: WP_019617437.1 or WP_019617448.1 or WP_019617459.1 or WP_019618863.1 or WP_019619224.1

13. 3-cis-2-trans-enoyl-CoA isomerase (CTECOAI8), EC 5.3.3.8
   Octadecenoyl-CoA (n-C18:1CoA) <=> Trans-Octadec-2-enoyl-CoA  (cytosol)
   Genes: WP_019617437.1 or WP_019617448.1 or WP_019619224.1

14. 3-hydroxyacyl-CoA dehydratase (3-hydroxyoctadecanoyl-CoA) (ECOAH8), EC 4.2.1.134
   (S)-3-Hydroxyoctadecanoyl-CoA <=> H2O + Trans-Octadec-2-enoyl-CoA  (cytosol)
   Genes: WP_019617437.1 or WP_019617448.1 or WP_019617459.1 or WP_019619224.1

15. Acetyl-CoA C-acetyltransferase (ACACT1r), EC 2.3.1.9
   2 Acetyl-CoA <=> Acetoacetyl-CoA + CoA  (cytosol)
   Genes: WP_019617436.1 or WP_019618871.1 or WP_019619237.1

16. 3-hydroxyacyl-CoA dehydrogenase (acetoacetyl-CoA) (HACD1), EC 1.1.1.35
   Acetoacetyl-CoA + H+ + NADH <=> (S)-3-Hydroxybutanoyl-CoA + NAD+  (cytosol)
   Genes: WP_019617437.1 or WP_019617438.1 or WP_019617459.1 or WP_019619224.1

17. 3-hydroxyacyl-CoA dehydrogenase (acetoacetyl-CoA) (HACD1i), EC 1.1.1.35
   (S)-3-Hydroxybutanoyl-CoA + NAD+ => Acetoacetyl-CoA + H+ + NADH  (cytosol)
   Genes: WP_019617437.1 or WP_019617459.1 or WP_019618868.1 or WP_019619224.1

18. 3-ketoacyl-CoA thiolase (KAT1), EC 2.3.1.9
   Acetoacetyl-CoA + CoA => 2 Acetyl-CoA  (cytosol)
   Genes: WP_019618871.1

19. Acetyl-CoA C-acyltransferase (butanoyl-CoA) (r) (ACACT2r), EC 2.3.1.9
   Acetyl-CoA + Butanoyl-CoA <=> 3-Oxohexanoyl-CoA + CoA  (cytosol)
   Genes: WP_019618871.1

20. 3-hydroxyacyl-CoA dehydrogenase (3-oxohexanoyl-CoA) (HACD2), EC 1.1.1.35
   3-Oxohexanoyl-CoA + H+ + NADH <=> (S)-3-Hydroxyhexanoyl-CoA + NAD+  (cytosol)
   Genes: WP_019617437.1 or WP_019617438.1 or WP_019617459.1 or WP_019619224.1

21. 3-hydroxyacyl-CoA dehydrogenase (3-oxohexanoyl-CoA) (HACD2i), EC 1.1.1.35
   (S)-3-Hydroxyhexanoyl-CoA + NAD+ => 3-Oxohexanoyl-CoA + H+ + NADH  (cytosol)
   Genes: WP_019617437.1 or WP_019617459.1 or WP_019618868.1 or WP_019619224.1

22. Acetyl-CoA C-acyltransferase (hexanoyl-CoA) (r) (ACACT3r), EC 2.3.1.9
   Acetyl-CoA + Hexanoyl-CoA (n-C6:0CoA) <=> 3-Oxooctanoyl-CoA + CoA  (cytosol)
   Genes: WP_019618871.1

23. 3-hydroxyacyl-CoA dehydrogenase (3-oxooctanoyl-CoA) (HACD3), EC 1.1.1.35
   3-Oxooctanoyl-CoA + H+ + NADH <=> (S)-3-Hydroxyoctanoyl-CoA + NAD+  (cytosol)
   Genes: WP_019617437.1 or WP_019617438.1 or WP_019617459.1 or WP_019619224.1

24. 3-hydroxyacyl-CoA dehydrogenase (3-oxooctanoyl-CoA) (HACD3i), EC 1.1.1.35
   (S)-3-Hydroxyoctanoyl-CoA + NAD+ => 3-Oxooctanoyl-CoA + H+ + NADH  (cytosol)
   Genes: WP_019617437.1 or WP_019617459.1 or WP_019618868.1 or WP_019619224.1

25. Acetyl-CoA C-acyltransferase (octanoyl-CoA) (r) (ACACT4r), EC 2.3.1.9
   Acetyl-CoA + Octanoyl-CoA (n-C8:0CoA) <=> 3-Oxodecanoyl-CoA + CoA  (cytosol)
   Genes: WP_019618871.1

26. 3-hydroxyacyl-CoA dehydrogenase (3-oxodecanoyl-CoA) (HACD4), EC 1.1.1.35
   3-Oxodecanoyl-CoA + H+ + NADH <=> (S)-3-Hydroxydecanoyl-CoA + NAD+  (cytosol)
   Genes: WP_019617437.1 or WP_019617438.1 or WP_019617459.1 or WP_019619224.1

27. 3-hydroxyacyl-CoA dehydratase (3-hydroxydecanoyl-CoA) (ECOAH4), EC 4.2.1.74
   (S)-3-Hydroxydecanoyl-CoA <=> Trans-Dec-2-enoyl-CoA + H2O  (cytosol)
   Genes: WP_019617437.1 or WP_019617448.1 or WP_019617459.1 or WP_019618863.1 or WP_019619224.1

28. 3-hydroxyacyl-CoA dehydrogenase (3-oxodecanoyl-CoA) (HACD4i), EC 1.1.1.35
   (S)-3-Hydroxydecanoyl-CoA + NAD+ => 3-Oxodecanoyl-CoA + H+ + NADH  (cytosol)
   Genes: WP_019617437.1 or WP_019617459.1 or WP_019618868.1 or WP_019619224.1

29. Acetyl-CoA C-acyltransferase (dodecanoyl-CoA) (r) (ACACT6r), EC 2.3.1.9
   Acetyl-CoA + Dodecanoyl-CoA (n-C12:0CoA) <=> 3-Oxotetradecanoyl-CoA + CoA  (cytosol)
   Genes: WP_019618871.1

30. 3-hydroxyacyl-CoA dehydrogenase (3-oxotetradecanoyl-CoA) (HACD6), EC 1.1.1.35
   3-Oxotetradecanoyl-CoA + H+ + NADH <=> (S)-3-Hydroxytetradecanoyl-CoA + NAD+  (cytosol)
   Genes: WP_019617437.1 or WP_019617438.1 or WP_019617459.1 or WP_019619224.1

31. 3-hydroxyacyl-CoA dehydrogenase (3-oxotetradecanoyl-CoA) (HACD6i), EC 1.1.1.35
   (S)-3-Hydroxytetradecanoyl-CoA + NAD+ => 3-Oxotetradecanoyl-CoA + H+ + NADH  (cytosol)
   Genes: WP_019617437.1 or WP_019617459.1 or WP_019618868.1 or WP_019619224.1

32. Acetyl-CoA C-acyltransferase (tetradecanoyl-CoA) (r) (ACACT7r), EC 2.3.1.9
   Acetyl-CoA + Tetradecanoyl-CoA (n-C14:0CoA) <=> 3-Oxohexadecanoyl-CoA + CoA  (cytosol)
   Genes: WP_019618871.1

33. 3-hydroxyacyl-CoA dehydrogenase (3-oxohexadecanoyl-CoA) (HACD7), EC 1.1.1.35
   3-Oxohexadecanoyl-CoA + H+ + NADH <=> (S)-3-Hydroxyhexadecanoyl-CoA + NAD+  (cytosol)
   Genes: WP_019617437.1 or WP_019617438.1 or WP_019617459.1 or WP_019619224.1

34. 3-hydroxyacyl-CoA dehydrogenase (3-oxohexadecanoyl-CoA) (HACD7i), EC 1.1.1.35
   (S)-3-Hydroxyhexadecanoyl-CoA + NAD+ => 3-Oxohexadecanoyl-CoA + H+ + NADH  (cytosol)
   Genes: WP_019617437.1 or WP_019617459.1 or WP_019618868.1 or WP_019619224.1

35. Acetyl-CoA acyltransferase (hexadecanoyl-CoA), (r) (ACACT8r)
   3-Oxooctadecanoyl-CoA + CoA <=> Acetyl-CoA + Palmitoyl-CoA (n-C16:0CoA)  (cytosol)
   Genes: WP_019618871.1

36. Acetyl-CoA carboxylase (ACCOAC), EC 6.4.1.2
   Acetyl-CoA + ATP + Bicarbonate => ADP + H+ + Malonyl-CoA + Phosphate  (cytosol)

37. Malonyl-CoA-ACP transacylase (MCOATA), EC 2.3.1.86
   Acyl carrier protein + Malonyl-CoA <=> CoA + Malonyl-[acyl-carrier protein]  (cytosol)
   Genes: WP_019617655.1

38. Fatty acid biosynthesis (n-C12:0) (C120SN)
   Acetoacetyl-ACP + 14 H+ + 4 Malonyl-[acyl-carrier protein] + 10 NADPH => 4 Acyl carrier protein + 4 CO2 + Dodecanoyl-ACP (n-C12:0ACP) + 5 H2O + 10 NADP+  (cytosol)

39. Acetyl-CoA ACP transacylase (ACOATA), EC 2.3.1.86
   Acyl carrier protein + Acetyl-CoA <=> Acetyl-ACP + CoA  (cytosol)
   Genes: WP_019617658.1

40. Beta-ketoacyl-ACP synthase (KAS14), EC 2.3.1.86
   Acetyl-ACP + H+ + Malonyl-[acyl-carrier protein] => Acyl carrier protein + Acetoacetyl-ACP + CO2  (cytosol)
   Genes: WP_019617658.1

41. Beta-ketoacyl-ACP synthase (2) (KAS15), EC 2.3.1.180
   Acetyl-CoA + H+ + Malonyl-[acyl-carrier protein] => Acetoacetyl-ACP + CO2 + CoA  (cytosol)
   Genes: WP_019617658.1

42. Malonyl-ACP decarboxylase (MACPD), EC 4.1.1.87
   H+ + Malonyl-[acyl-carrier protein] => Acetyl-ACP + CO2  (cytosol)
   Genes: WP_019617658.1

43. Acetyl-CoA C-acyltransferase (decanoyl-CoA) (r) (ACACT5r), EC 2.3.1.9
   3-Oxododecanoyl-CoA + CoA => Acetyl-CoA + Decanoyl-CoA (n-C10:0CoA)  (cytosol)
   Genes: WP_019618871.1

44. 3-hydroxyacyl-CoA dehydrogenase (3-oxododecanoyl-CoA) (HACD5), EC 1.1.1.35
   3-Oxododecanoyl-CoA + H+ + NADH <=> (S)-3-Hydroxydodecanoyl-CoA + NAD+  (cytosol)
   Genes: WP_019617437.1 or WP_019617438.1 or WP_019617459.1 or WP_019619224.1

45. 3-hydroxyacyl-CoA dehydrogenase (3-oxododecanoyl-CoA) (HACD5i), EC 1.1.1.35
   (S)-3-Hydroxydodecanoyl-CoA + NAD+ => 3-Oxododecanoyl-CoA + H+ + NADH  (cytosol)
   Genes: WP_019617437.1 or WP_019617459.1 or WP_019618868.1 or WP_019619224.1

46. 3-hydroxyacyl-CoA dehydrogenase (3-oxooctadecanoyl-CoA), peroxisomal (HACD8), EC 1.1.1.35
   3-Oxooctadecanoyl-CoA + H+ + NADH <=> (S)-3-Hydroxyoctadecanoyl-CoA + NAD+  (cytosol)
   Genes: WP_019617437.1 or WP_019617438.1 or WP_019617459.1 or WP_019619224.1

47. 3-hydroxyacyl-CoA dehydrogenase (3-oxooctadecanoyl-CoA) (HACD8i), EC 1.1.1.35
   (S)-3-Hydroxyoctadecanoyl-CoA + NAD+ => 3-Oxooctadecanoyl-CoA + H+ + NADH  (cytosol)
   Genes: WP_019617437.1 or WP_019617459.1 or WP_019619224.1

Genes: WP_019617436.1, WP_019618871.1, WP_019619237.1, WP_019618861.1, WP_019617658.1, WP_019617437.1, WP_019617448.1, WP_019619224.1, WP_019617459.1, WP_019618863.1, WP_019617438.1, WP_019618868.1, WP_019617655.1